A KEGG organism pathway
Organism: Novosphingobium ginsenosidimutans (Prokaryotes > Bacteria > Alphaproteobacteria > Novosphingobium)
Projected from a reference pathway through KEGG orthologs, so not all of it need apply to this organism.

Reaction sequence 1 (genes listed for only part of it):
1. Acetyl-CoA <=> Acetoacetyl-CoA. 2 Acetyl-CoA <=> CoA + Acetoacetyl-CoA (R00238, EC 2.3.1.9). Catalysed by acetyl-CoA C-acetyltransferase: FRF71_00045, FRF71_00050, FRF71_05165, FRF71_12825, FRF71_15325, FRF71_15330.
2. Acetoacetyl-CoA + Acetyl-CoA => (S)-3-Hydroxy-3-methylglutaryl-CoA. Reaction R01978. No gene is listed for this step.
3. (S)-3-Hydroxy-3-methylglutaryl-CoA => Acetoacetate + Acetyl-CoA. (S)-3-Hydroxy-3-methylglutaryl-CoA <=> Acetyl-CoA + Acetoacetate (R01360, EC 4.1.3.4). Catalysed by hydroxymethylglutaryl-CoA lyase: FRF71_10760, FRF71_11040.
4. Acetoacetate <=> (R)-3-Hydroxybutanoate. (R)-3-Hydroxybutanoate + NAD+ <=> Acetoacetate + NADH + H+ (R01361, EC 1.1.1.30). Catalysed by 3-hydroxybutyrate dehydrogenase: FRF71_08515, FRF71_10680.
5. From the product of step 3: Acetoacetate => Acetone. Reaction R01366. No gene is listed for this step.

Further reactions:
- Succinate semialdehyde => Succinate. Succinate semialdehyde + NAD+ + H2O <=> Succinate + NADH + H+ (R00713, EC 1.2.1.16). Catalysed by succinate-semialdehyde dehydrogenase / glutarate-semialdehyde dehydrogenase: FRF71_14425.
- Succinate semialdehyde => Succinate. Succinate semialdehyde + NADP+ + H2O <=> Succinate + NADPH + H+ (R00714, EC 1.2.1.16, 1.2.1.79). Catalysed by succinate-semialdehyde dehydrogenase / glutarate-semialdehyde dehydrogenase: FRF71_14425.
- Acetoacetate <=> Acetoacetyl-CoA. Succinyl-CoA + Acetoacetate <=> Succinate + Acetoacetyl-CoA (R00410, EC 2.8.3.5). Catalysed by 3-oxoacid CoA-transferase subunit A: FRF71_04655; 3-oxoacid CoA-transferase subunit B: FRF71_04660.
- Methyl acetate => Methanol. Methyl acetate + H2O <=> Acetate + Methanol (R10705, EC 3.1.1.114). Catalysed by methyl acetate hydrolase: FRF71_07390.
- Succinate <=> Fumarate. Quinone + Succinate <=> Hydroquinone + Fumarate (R02164, EC 1.3.5.1). Catalysed by succinate dehydrogenase flavoprotein subunit: FRF71_10640; succinate dehydrogenase iron-sulfur subunit: FRF71_12735; succinate dehydrogenase cytochrome b subunit: sdhC (FRF71_10630); succinate dehydrogenase membrane anchor subunit: sdhD (FRF71_10635).
- Pyruvate => (S)-2-Acetolactate. (S)-2-Acetolactate + CO2 <=> 2 Pyruvate (R00226, EC 2.2.1.6). Catalysed by acetolactate synthase I/II/III large subunit: FRF71_12985, ilvB (FRF71_14225); acetolactate synthase I/III small subunit: ilvN (FRF71_14230).
- Pyruvate => Acetyl-CoA. 2 Reduced ferredoxin + Acetyl-CoA + CO2 + 2 H+ <=> 2 Oxidized ferredoxin + Pyruvate + CoA (R01196, EC 1.2.7.11). Catalysed by 2-oxoglutarate/2-oxoacid ferredoxin oxidoreductase subunit alpha: FRF71_10715; 2-oxoglutarate/2-oxoacid ferredoxin oxidoreductase subunit beta: FRF71_10720.
- Crotonoyl-CoA <=> (S)-3-Hydroxybutanoyl-CoA. (S)-3-Hydroxybutanoyl-CoA <=> Crotonoyl-CoA + H2O (R03026, EC 4.2.1.150, 4.2.1.17). Catalysed by enoyl-CoA hydratase: FRF71_02005; short-chain-enoyl-CoA hydratase: FRF71_14195.
- (S)-3-Hydroxybutanoyl-CoA <=> Acetoacetyl-CoA. (S)-3-Hydroxybutanoyl-CoA + NAD+ <=> Acetoacetyl-CoA + NADH + H+ (R01975, EC 1.1.1.35). Catalysed by 3-hydroxyacyl-CoA dehydrogenase: FRF71_09590, FRF71_13265.
- (S)-3-Hydroxybutanoyl-CoA <=> Acetoacetyl-CoA. (S)-3-Hydroxybutanoyl-CoA + NADP+ <=> Acetoacetyl-CoA + NADPH + H+ (R01976, EC 1.1.1.157). Catalysed by 3-hydroxybutyryl-CoA dehydrogenase: FRF71_08070.
- (R)-3-Hydroxybutanoyl-CoA <=> Acetoacetyl-CoA. (R)-3-Hydroxybutanoyl-CoA + NADP+ <=> Acetoacetyl-CoA + NADPH + H+ (R01977, EC 1.1.1.36). Catalysed by acetoacetyl-CoA reductase: phbB (FRF71_08185).
- (R)-3-Hydroxybutanoyl-CoA <=> Poly-beta-hydroxybutyrate. n (R)-3-Hydroxybutanoyl-CoA <=> Poly-beta-hydroxybutyrate + n CoA (R04254, EC 2.3.1.304). Catalysed by poly[(R)-3-hydroxyalkanoate] polymerase subunit PhaC: phaC (FRF71_04145).
- Poly-beta-hydroxybutyrate <=> (R)-3-((R)-3-Hydroxybutanoyloxy)butanoate. Poly-beta-hydroxybutyrate + H2O <=> Poly[(R)-3-hydroxybutanoate]x + (R)-3-((R)-3-Hydroxybutanoyloxy)butanoate (R05118, EC 3.1.1.75). Catalysed by poly(3-hydroxybutyrate) depolymerase: FRF71_07255.
- Maleic acid <=> Fumarate (R01087, EC 5.2.1.1). Catalysed by maleate isomerase: FRF71_10925.

Name of this pathway: Butanoate metabolism - Novosphingobium ginsenosidimutans
KEGG pathway ngf00650
Class: Metabolism > Carbohydrate metabolism
